Threonine and Lysine Metabolism in Alkalispirochaeta odontotermitis JC202
Subsystem of EMBL GEMs Alkalispirochaeta odontotermitis JC202, a genome-scale metabolic model of Alkalispirochaeta odontotermitis JC202. It holds 12 reactions and 10 genes.
The model file names no subsystems; reactions are grouped by the subsystem or pathway that their identifiers have in BiGG, VMH, KEGG or MetaCyc, so a group may be only a fragment of its pathway.

1. Aspartate kinase, EC 2.7.2.4
   L-Aspartate + ATP <=> 4-Phospho-L-aspartate + ADP  (cytosol)
   Genes: WP_081950049.1

2. Aspartate-semialdehyde dehydrogenase, EC 1.2.1.11
   L-Aspartate 4-semialdehyde + NADP+ + Phosphate <=> 4-Phospho-L-aspartate + H+ + NADPH  (cytosol)

3. L-allo-threonine dehydrogenase, EC 1.1.1.381
   L-Allo-threonine + NADP+ <=> L-2-Amino-3-oxobutanoate + H+ + NADPH  (cytosol)

4. Homoserine dehydrogenase (NADPH), EC 1.1.1.3
   L-Homoserine + NADP+ <=> L-Aspartate 4-semialdehyde + H+ + NADPH  (cytosol)
   Genes: WP_037564182.1 or WP_081950049.1

5. Dihydrodipicolinate synthase
   L-Aspartate 4-semialdehyde + Pyruvate => 2,3-Dihydrodipicolinate + H+ + 2 H2O  (cytosol)
   Genes: WP_037561207.1

6. Dihydrodipicolinate reductase (NADPH), EC 1.3.1.26
   2,3-Dihydrodipicolinate + H+ + NADPH => NADP+ + 2,3,4,5-Tetrahydrodipicolinate  (cytosol)
   Genes: WP_037561198.1

7. Tetrahydrodipicolinate succinylase, EC 2.3.1.117
   H2O + Succinyl-CoA + 2,3,4,5-Tetrahydrodipicolinate => CoA + N-Succinyl-2-L-amino-6-oxoheptanedioate  (cytosol)

8. Succinyldiaminopimelate transaminase, EC 2.6.1.17
   2-Oxoglutarate + N-Succinyl-LL-2,6-diaminoheptanedioate <=> L-Glutamate + N-Succinyl-2-L-amino-6-oxoheptanedioate  (cytosol)

9. Succinyl-diaminopimelate desuccinylase, EC 3.5.1.18
   H2O + N-Succinyl-LL-2,6-diaminoheptanedioate => LL-2,6-Diaminoheptanedioate + Succinate  (cytosol)
   Genes: WP_052079600.1

10. Diaminopimelate epimerase, EC 5.1.1.7
   LL-2,6-Diaminoheptanedioate <=> Meso-2,6-Diaminoheptanedioate  (cytosol)

11. Diaminopimelate decarboxylase, EC 4.1.1.20
   Meso-2,6-Diaminoheptanedioate + H+ => CO2 + L-Lysine  (cytosol)
   Genes: WP_037564974.1

12. Threonine synthase, EC 4.2.3.1
   H2O + O-Phospho-L-homoserine => Phosphate + L-Threonine  (cytosol)
   Genes: WP_037561250.1 or WP_037562458.1 or WP_077067648.1 or WP_081950193.1